One subsystem of EMBL GEMs Niastella yeongjuensis DSM 17621, a genome-scale metabolic model of Niastella yeongjuensis DSM 17621: 50 reactions and 28 genes.
The model file names no subsystems; reactions are grouped by the subsystem or pathway that their identifiers have in BiGG, VMH, KEGG or MetaCyc, so a group may be only a fragment of its pathway.

reaction | equation | compartment | EC | gene rule | PMID
3-deoxy -D-manno-octulosonic -acid 8-phosphate synthase | D-Arabinose 5-phosphate + H2O + Phosphoenolpyruvate -> 3-Deoxy-D-manno-octulosonate 8-phosphate + Phosphate | cytosol | 2.5.1.55 | WP_081203635.1 | -
3-deoxy-manno-octulosonate-8-phosphatase | H2O + 3-Deoxy-D-manno-octulosonate 8-phosphate -> 3-Deoxy-D-manno-2-octulosonate + Phosphate | cytosol | 3.1.3.45 | WP_081200215.1 | -
3-deoxy-manno-octulosonate cytidylyltransferase | CTP + 3-Deoxy-D-manno-2-octulosonate -> CMP-3-deoxy-D-manno-octulosonate + Diphosphate | cytosol | 2.7.7.38 | WP_081198798.1 | -
3-deoxy-D-manno-octulosonic acid transferase | CMP-3-deoxy-D-manno-octulosonate + 2,3,2'3'-Tetrakis(beta-hydroxymyristoyl)-D-glucosaminyl-1,6-beta-D-glucosamine 1,4'-bisphosphate -> CMP + H+ + KDO-lipid IV(A) | cytosol | 2.4.99.12 | WP_081198575.1 | -
3-deoxy-D-manno-octulosonic acid transferase | CMP-3-deoxy-D-manno-octulosonate + KDO-lipid IV(A) -> CMP + H+ + KDO(2)-lipid IV(A) | cytosol | 2.4.99.13 | WP_081198575.1 | -
Endotoxin Synthesis (lauroyl transferase) | Dodecanoyl-ACP (n-C12:0ACP) + KDO(2)-lipid IV(A) -> Acyl carrier protein + KDO(2)-lipid IV(A) with laurate | cytosol | 2.3.1.241 | WP_081199116.1 or WP_081201834.1 | -
UDP-N-acetylglucosamine acyltransferase | (R)-3-Hydroxytetradecanoyl-[acyl-carrier protein] + UDP-N-acetyl-D-glucosamine <-> Acyl carrier protein + UDP-3-O-(3-hydroxytetradecanoyl)-N-acetylglucosamine | cytosol | 2.3.1.129 | WP_081199921.1 | -
UDP-2-N-acetylglucose-2,3-diamine acyltransferase | (R)-3-Hydroxytetradecanoyl-[acyl-carrier protein] + UDP-2-N-acetylglucose-2,3-diamine <-> Acyl carrier protein + H+ + UDP-3-N-(3-hydroxytetradecanoyl)-2-N-acetylglucosediamine | cytosol | - | WP_081199921.1 | -
UDP-3-N-2-N-acetylglucosediamine deacetylase | H2O + UDP-3-N-(3-hydroxytetradecanoyl)-2-N-acetylglucosediamine -> Acetate + UDP-3-N-(3-hydroxytetradecanoyl)-glucose-2,3-diamine | cytosol | - | - | -
UDP-3-N-(3-hydroxymyristoyl)glucosediamine 2-N-acyltransferase | (R)-3-Hydroxytetradecanoyl-[acyl-carrier protein] + UDP-3-N-(3-hydroxytetradecanoyl)-glucose-2,3-diamine -> Acyl carrier protein + H+ + UDP-2,3-bis(3-hydroxytetradecanoyl)glucosediamine | cytosol | - | WP_081199609.1 | -
Lipid A disaccaride synthase (glucosediaminyl) | 2,3-Bis(3-hydroxytetradecanoyl)-beta-D-glucosediamine 1-phosphate + UDP-2,3-bis(3-hydroxytetradecanoyl)glucosediamine -> H+ + UDP + Lipid A Disaccharide (glucosediaminyl) | cytosol | - | WP_081201595.1 | -
Tetraacyldisaccharide 4'kinase (glucosediaminyl) | ATP + Lipid A Disaccharide (glucosediaminyl) -> ADP + H+ + 2,3,2'3'-Tetrakis(beta-hydroxymyristoyl)-D-glucosaminyl-1,6-beta-D-glucosediaminyl 1,4'-bisphosphate | cytosol | - | - | -
3-deoxy-D-manno-octulosonic acid transferase (glucosediaminyl) | CMP-3-deoxy-D-manno-octulosonate + 2,3,2'3'-Tetrakis(beta-hydroxymyristoyl)-D-glucosaminyl-1,6-beta-D-glucosediaminyl 1,4'-bisphosphate -> CMP + H+ + KDO-lipid IV(A) (glucosediaminyl) | cytosol | - | WP_081198575.1 | -
3-deoxy-D-manno-octulosonic acid transferase (glucosediaminyl) | CMP-3-deoxy-D-manno-octulosonate + KDO-lipid IV(A) (glucosediaminyl) -> CMP + H+ + KDO(2)-lipid IV(A) (glucosediaminyl) | cytosol | - | WP_081198575.1 | -
Endotoxin Synthesis (lauroyl transferase) (glucosediaminyl) | Dodecanoyl-ACP (n-C12:0ACP) + KDO(2)-lipid IV(A) (glucosediaminyl) -> Acyl carrier protein + KDO(2)-lipid IV(A) with laurate (glucosediaminyl) | cytosol | - | WP_081199116.1 | -
Endotoxin Synthesis (myristoyl transferase) (glucosediaminyl) | Myristoyl-ACP (n-C14:0ACP) + KDO(2)-lipid IV(A) with laurate (glucosediaminyl) -> Acyl carrier protein + KDO(2)-lipid (A) (glucosediaminyl) | cytosol | - | - | -
Heptosyltransferase I (LPS core synthesis) (glucosediaminyl) | ADP-L-glycero-D-manno-heptose + KDO(2)-lipid (A) (glucosediaminyl) -> ADP + H+ + Heptosyl-kdo2-lipidA (glucosediaminyl) | cytosol | - | WP_081203843.1 | -
Heptosyltransferase II (LPS core synthesis) (glucosediaminyl) | ADP-L-glycero-D-manno-heptose + Heptosyl-kdo2-lipidA (glucosediaminyl) -> ADP + H+ + Heptosyl-heptosyl-kdo2-lipidA (glucosediaminyl) | cytosol | - | WP_081197025.1 | -
Glucosyltransferase (LPS core synthesis) (glucosediamine) (glucosyl-(1->4Hep1)-heptosyl-(1->3)-heptosyl-(1->5)-kdo2-lipidA) | UDPglucose + Heptosyl-heptosyl-kdo2-lipidA (glucosediaminyl) -> H+ + UDP + Glucosyl-heptosyl-heptosyl-kdo2-lipidA (glucosediamine) | cytosol | - | WP_081198969.1 | -
Heptosyltransferase (LPS core synthesis) (glucosediamine) (heptosyl-(1->3Hep2)-glucosyl-(1->4Hep1)-heptosyl-(1->3)-heptosyl-(1->5)-kdo2-lipidA) | ADP-L-glycero-D-manno-heptose + Glucosyl-heptosyl-heptosyl-kdo2-lipidA (glucosediamine) -> ADP + H+ + Heptosyl-glucosyl-heptosyl-heptosyl-kdo2-lipidA (glucosediamine) | cytosol | - | - | -
Geobacter metallireucens modelified lipid A transport via ABC system (periplasm) | ATP [cytosol] + H2O [cytosol] + Heptosyl-glucosyl-heptosyl-heptosyl-kdo2-lipidA (glucosediamine) [cytosol] -> ADP [cytosol] + H+ [cytosol] + Phosphate [cytosol] + Heptosyl-glucosyl-heptosyl-heptosyl-kdo2-lipidA (glucosediamine) [periplasm] | several | - | WP_081201069.1 | -
4-amino-4-deoxy-L-arabinotransferase (LPS lipid A modification, periplasmic face of membrane)) | Undecaprenyl phosphate-4-amino-4-deoxy-L-arabinose + Heptosyl-glucosyl-heptosyl-heptosyl-kdo2-lipidA (glucosediamine) -> Undecaprenyl phosphate + 4-Amino-4-deoxy-L-arabinose modified core oligosaccharide lipid A (G. metallireducens, variant 2) | periplasm | - | WP_081202624.1 | -
G. metallireducens core lipid A transport via ABC system (periplasm to extracellular) | ATP [cytosol] + H2O [cytosol] + 4-Amino-4-deoxy-L-arabinose modified core oligosaccharide lipid A (G. metallireducens, variant 2) [periplasm] -> ADP [cytosol] + H+ [cytosol] + Phosphate [cytosol] + 4-Amino-4-deoxy-L-arabinose modified core oligosaccharide lipid A (G. metallireducens, variant 2) [extracellular space] | several | - | - | -
Undecaprenyl phosphate transport (cytoplasm to periplasm) | Undecaprenyl phosphate [periplasm] -> Undecaprenyl phosphate [cytosol] | several | - | - | -
UDP-N-2,N-3-di-(3-hydroxyacyl)glucosediamine pyrophosphatase | H2O + UDP-2,3-bis(3-hydroxytetradecanoyl)glucosediamine -> 2 H+ + UMP + 2,3-Bis(3-hydroxytetradecanoyl)-beta-D-glucosediamine 1-phosphate | cytosol | - | WP_081201025.1 | -
UDP-3-O-acetylglucosamine deacetylase | H2O + UDP-3-O-(3-hydroxytetradecanoyl)-N-acetylglucosamine -> Acetate + UDP-3-O-(3-hydroxytetradecanoyl)-D-glucosamine | cytosol | 3.5.1.108 | WP_081199605.1 | -
UDP-3-O-(3-hydroxymyristoyl)glucosamine acyltransferase | (R)-3-Hydroxytetradecanoyl-[acyl-carrier protein] + UDP-3-O-(3-hydroxytetradecanoyl)-D-glucosamine -> Acyl carrier protein + H+ + UDP-2,3-bis(3-hydroxytetradecanoyl)glucosamine | cytosol | 2.3.1.191 | WP_081199609.1 | -
Lipid A disaccaride synthase | 2,3-Bis(3-hydroxytetradecanoyl)-beta-D-glucosaminyl 1-phosphate + UDP-2,3-bis(3-hydroxytetradecanoyl)glucosamine -> H+ + Lipid A Disaccharide + UDP | cytosol | 2.4.1.182 | WP_081201595.1 | -
Tetraacyldisaccharide 4'kinase | ATP + Lipid A Disaccharide -> ADP + H+ + 2,3,2'3'-Tetrakis(beta-hydroxymyristoyl)-D-glucosaminyl-1,6-beta-D-glucosamine 1,4'-bisphosphate | cytosol | 2.7.1.130 | WP_081197448.1 | -
UDP-sugar hydrolase | H2O + UDP-2,3-bis(3-hydroxytetradecanoyl)glucosamine -> 2 H+ + 2,3-Bis(3-hydroxytetradecanoyl)-beta-D-glucosaminyl 1-phosphate + UMP | cytosol | 3.6.1.54 | WP_081201025.1 | -
Endotoxin Synthesis (myristoyl transferase) | KDO(2)-lipid IV(A) with laurate + Myristoyl-ACP (n-C14:0ACP) -> Acyl carrier protein + KDO(2)-lipid (A) | cytosol | 2.3.1.243 | - | -
Heptosyltransferase I (LPS core synthesis) | ADP-L-glycero-D-manno-heptose + KDO(2)-lipid (A) -> ADP + H+ + Heptosyl-kdo2-lipidA | cytosol | 2.4 | WP_081203843.1 | -
Heptosyltransferase II (LPS core synthesis) | ADP-L-glycero-D-manno-heptose + Heptosyl-kdo2-lipidA -> ADP + H+ + Heptosyl-heptosyl-kdo2-lipidA | cytosol | 2 | WP_081197025.1 | -
Glucosyltransferase (LPS core synthesis) (glucosyl-(1->4Hep1)-heptosyl-(1->3)-heptosyl-(1->5)-kdo2-lipidA) | Heptosyl-heptosyl-kdo2-lipidA + UDPglucose -> H+ + UDP + Glucosyl-heptosyl-heptosyl-kdo2-lipidA | cytosol | - | WP_081198969.1 | -
Heptosyltransferase (LPS core synthesis) (heptosyl-(1->3Hep2)-glucosyl-(1->4Hep1)-heptosyl-(1->3)-heptosyl-(1->5)-kdo2-lipidA) | ADP-L-glycero-D-manno-heptose + Glucosyl-heptosyl-heptosyl-kdo2-lipidA -> ADP + H+ + Heptosyl-glucosyl-heptosyl-heptosyl-kdo2-lipidA | cytosol | - | - | -
Geobacter metallireucens modelified lipid A transport via ABC system (periplasm) | ATP [cytosol] + H2O [cytosol] + Heptosyl-glucosyl-heptosyl-heptosyl-kdo2-lipidA [cytosol] -> ADP [cytosol] + H+ [cytosol] + Phosphate [cytosol] + Heptosyl-glucosyl-heptosyl-heptosyl-kdo2-lipidA [periplasm] | several | - | WP_081201069.1 | -
4-amino-4-deoxy-L-arabinotransferase (LPS lipid A modification, periplasmic face of membrane)) | Undecaprenyl phosphate-4-amino-4-deoxy-L-arabinose + Heptosyl-glucosyl-heptosyl-heptosyl-kdo2-lipidA -> Undecaprenyl phosphate + 4-Amino-4-deoxy-L-arabinose modified core oligosaccharide lipid A (G. metallireducens, variant 1) | periplasm | - | WP_081202624.1 | -
G. metallireducens core lipid A transport via ABC system (periplasm to extracellular) | ATP [cytosol] + H2O [cytosol] + 4-Amino-4-deoxy-L-arabinose modified core oligosaccharide lipid A (G. metallireducens, variant 1) [periplasm] -> ADP [cytosol] + H+ [cytosol] + Phosphate [cytosol] + 4-Amino-4-deoxy-L-arabinose modified core oligosaccharide lipid A (G. metallireducens, variant 1) [extracellular space] | several | - | - | -
Lipid A transport via ABC system (periplasm) | ATP [cytosol] + H2O [cytosol] + KDO(2)-lipid (A) [cytosol] -> ADP [cytosol] + H+ [cytosol] + Phosphate [cytosol] + KDO(2)-lipid (A) [periplasm] | several | - | WP_081199498.1 or WP_081201069.1 | -
Lipid A transport via vector (periplasm to extracellular) | KDO(2)-lipid (A) [periplasm] -> KDO(2)-lipid (A) [extracellular space] | several | - | - | -
Sedoheptulose 7-phosphate isomerase | Sedoheptulose 7-phosphate -> D-Glycero-D-manno-heptose 7-phosphate | cytosol | 5.3.1.28 | WP_081202797.1 | -
D-glycero-D-manno-heptose 7-phosphate kinase | ATP + D-Glycero-D-manno-heptose 7-phosphate -> ADP + D-Glycero-D-manno-heptose 1,7-bisphosphate + H+ | cytosol | - | WP_081197563.1 or WP_081198063.1 | -
D-glycero-D-manno-heptose 1,7-bisphosphate phosphatase | D-Glycero-D-manno-heptose 1,7-bisphosphate + H2O -> D-Glycero-D-manno-heptose 1-phosphate + Phosphate | cytosol | - | WP_081202795.1 | -
D-glycero-D-manno-hepose 1-phosphate adenyltransferase | ATP + D-Glycero-D-manno-heptose 1-phosphate + H+ -> ADP-D-glycero-D-manno-heptose + Diphosphate | cytosol | 2.7.7.70 | WP_081197563.1 or WP_081198063.1 | -
ADP-D-glycero-D-manno-heptose epimerase | ADP-D-glycero-D-manno-heptose -> ADP-L-glycero-D-manno-heptose | cytosol | 5.1.3.20 | WP_081198326.1 | -
UDP-N-acetylglucosamine 3-dehydrogenase, NAD-dependent | NAD+ + UDP-N-acetyl-D-glucosamine <-> H+ + NADH + UDP-2-acetamido-2-deoxy-alpha-D-ribo-hexopyranos-3-ulose | cytosol | - | WP_081197681.1 | -
UDP-2-acetamido-2-deoxy-alpha-D-ribo-hexopyranos-3-ulose 3-aminotransferase | L-Glutamate + UDP-2-acetamido-2-deoxy-alpha-D-ribo-hexopyranos-3-ulose <-> 2-Oxoglutarate + UDP-2-N-acetylglucose-2,3-diamine | cytosol | - | WP_081198576.1 | -
UDP-4''-ketopentose:UDP-4-amino-4-deoxy-L-arabinose aminotransferase | L-Glutamate + UDP-4-keto-pyranose <-> 2-Oxoglutarate + Uridine 5''-diphospho-{beta}-4-deoxy-4-amino-L-arabinose | cytosol | 2.6.1.87 | WP_081198694.1 or WP_081201482.1 or WP_081201486.1 | -
UDP-glucuronate C-4'' decarboxylase | NAD+ + UDP-D-glucuronate -> CO2 + NADH + UDP-4-keto-pyranose | cytosol | 1.1.1.305 | - | -
Transport (cytoplasm to periplasm) | Undecaprenyl phosphate-4-amino-4-deoxy-L-arabinose [cytosol] -> Undecaprenyl phosphate-4-amino-4-deoxy-L-arabinose [periplasm] | several | - | - | -

Genes: WP_081198326.1, WP_081199116.1, WP_081201834.1, WP_081198969.1, WP_081201069.1, WP_081197563.1, WP_081198063.1, WP_081202795.1, WP_081203843.1, WP_081197025.1, WP_081198798.1, WP_081200215.1, WP_081203635.1, WP_081202624.1, WP_081199498.1, WP_081201595.1, WP_081198575.1, WP_081202797.1, WP_081197448.1, WP_081199609.1, WP_081197681.1, WP_081198576.1, WP_081199921.1, WP_081198694.1, WP_081201482.1, WP_081201486.1, WP_081199605.1, WP_081201025.1

Subsystem: Lipopolysaccharide Biosynthesis / Recycling